Pathway: Homologous recombination - Christiangramia flava
KEGG pathway gfl03440
Organism: Christiangramia flava (Prokaryotes > Bacteria > Bacteroidota > Christiangramia)
Projected from a reference pathway through KEGG orthologs, so not all of it need apply to this organism.
Class: Genetic Information Processing > Replication and repair

Homologous recombination (HR) is essential for the accurate repair of DNA double-strand breaks (DSBs), potentially lethal lesions. HR takes place in the late S-G2 phase of the cell cycle and involves the generation of a single-stranded region of DNA, followed by strand invasion, formation of a Holliday junction, DNA synthesis using the intact strand as a template, branch migration and resolution. It is investigated that RecA/Rad51 family proteins play a central role. The breast cancer susceptibility protein Brca2 and the RecQ helicase BLM (Bloom syndrome mutated) are tumor suppressors that maintain genome integrity, at least in part, through HR.

[Genes]
- GRFL_1471: Single-stranded-DNA-specific exonuclease RecJ [K07462; EC 3.1.-.-]
- GRFL_0395: Single-stranded DNA-binding protein [K03111]
- GRFL_0567: Single-stranded DNA-binding protein [K03111]
- GRFL_0895: Single-stranded DNA-binding protein [K03111]
- GRFL_1199: Single-stranded DNA-binding protein [K03111]
- GRFL_1739: Single-stranded DNA-binding protein [K03111]
- GRFL_2716: Single-stranded DNA-binding protein [K03111]
- GRFL_3082: Single-stranded DNA-binding protein [K03111]
- GRFL_3405: Single-stranded DNA-binding protein [K03111]
- GRFL_2650: DNA recombination and repair protein RecF [K03629]
- GRFL_1268: DNA recombination and repair protein RecO [K03584]
- GRFL_2559: Recombination protein RecR [K06187]
- GRFL_1323: RecA protein [K03553]
- GRFL_1912: DNA polymerase I [K02335; EC 2.7.7.7]
- GRFL_1967: Holliday junction DNA helicase RuvA [K03550]
- GRFL_1963: Holliday junction DNA helicase RuvB [K03551; EC 5.6.2.4]
- GRFL_1844: Crossover junction endodeoxyribonuclease RuvC [K01159; EC 3.1.21.10]
- GRFL_2485: ATP-dependent DNA helicase RecG [K03655; EC 5.6.2.4]
- GRFL_1126: DNA polymerase III alpha subunit [K02337; EC 2.7.7.7]
- GRFL_1170: DNA polymerase III alpha subunit [K02337; EC 2.7.7.7]
- GRFL_0015: DNA polymerase III beta subunit [K02338; EC 2.7.7.7]
- GRFL_3567: DNA polymerase III subunits gamma and tau [K02343; EC 2.7.7.7]
- GRFL_2501: DNA polymerase III delta subunit [K02340; EC 2.7.7.7]
- GRFL_1369: DNA polymerase III delta prime subunit [K02341; EC 2.7.7.7]
- GRFL_0005: DNA polymerase III epsilon subunit [K02342; EC 2.7.7.7]
- GRFL_0409: DNA polymerase III epsilon subunit [K02342; EC 2.7.7.7]
- GRFL_2561: DNA Pol III Epsilon Chain [K02342; EC 2.7.7.7]
- GRFL_2985: Helicase PriA essential for oriC/DnaA-independent DNA replication [K04066; EC 5.6.2.4]
